NAD Metabolism in Bacillus korlensis NBRC 107688
Subsystem of EMBL GEMs Bacillus korlensis NBRC 107688, a genome-scale metabolic model of Bacillus korlensis NBRC 107688. It holds 5 reactions and 4 genes.
The model file names no subsystems; reactions are grouped by the subsystem or pathway that their identifiers have in BiGG, VMH, KEGG or MetaCyc, so a group may be only a fragment of its pathway.

1. Nicotinate-mononucleotide adenylyltransferase (NADS2), EC 6.3.5.1
   ATP + Deamino-NAD+ + L-Glutamine + H2O -> AMP + L-Glutamate + H+ + NAD+ + Diphosphate  (cytosol)
   Genes: WP_066049980.1

2. Nicotinamide ribonucleotide phosphohydrolase (NMNHYD), EC 3.1.3.5
   H2O + NMN -> Phosphate + N Ribosylnicotinamide C11H15N2O5  (cytosol)
   Genes: WP_066055422.1

3. Purine nucleoside phosphorylase (PNP), EC 2.4.2.1
   Phosphate + N Ribosylnicotinamide C11H15N2O5 <-> H+ + Nicotinamide + Alpha-D-Ribose 1-phosphate  (cytosol)
   Genes: WP_066047404.1 or WP_066047887.1

4. Nucleotide phosphatase (NP1), EC 2.4.2.1
   H+ + Nicotinate + Alpha-D-Ribose 1-phosphate -> Phosphate + Nicotinate D-ribonucleoside  (cytosol)

5. Nicotinate D-ribonucleotide synthase (ATP) (NICRNS), EC 2.7.1.173
   ATP + Nicotinate D-ribonucleoside -> ADP + H+ + Nicotinate D-ribonucleotide  (cytosol)
   Genes: WP_066055422.1

Genes: WP_066049980.1, WP_066055422.1, WP_066047404.1, WP_066047887.1